# Nutrient uptake > nitrogen assimilation > systemic nitrogen signalling

Organism: Coffea canephora
Source: MapMan bin assignment (PLAZA 5.0)

Nutrient uptake > nitrogen assimilation > systemic nitrogen signalling > signalling polypeptide (CEP) (1):
- Cc10_g04010

Nutrient uptake > nitrogen assimilation > systemic nitrogen signalling > CEP-receptor kinase (CEPR) (2):
- Cc10_g11310
- Cc10_g08030

Nutrient uptake > nitrogen assimilation > systemic nitrogen signalling > signalling polypeptide (CEPD) (1):
Cc01_g20370

Identifier: 25.1.1
Parent bin: Nutrient uptake > nitrogen assimilation
Child terms with annotated genes: Nutrient uptake > nitrogen assimilation > systemic nitrogen signalling > signalling polypeptide (CEP) (1); Nutrient uptake > nitrogen assimilation > systemic nitrogen signalling > CEP-receptor kinase (CEPR) (2); Nutrient uptake > nitrogen assimilation > systemic nitrogen signalling > signalling polypeptide (CEPD) (1)
